Murein Recycling in Pseudohongiella acticola KCTC 42131
Subsystem of EMBL GEMs Pseudohongiella acticola KCTC 42131, a genome-scale metabolic model of Pseudohongiella acticola KCTC 42131. It holds 24 reactions and 17 genes.
The model file names no subsystems; reactions are grouped by the subsystem or pathway that their identifiers have in BiGG, VMH, KEGG or MetaCyc, so a group may be only a fragment of its pathway.

1. D-alanine-D-alanine dipeptidase (ALAALAD), EC 3.4.13.22
   D-Alanyl-D-alanine + H2O -> 2 D-Alanine  (cytosol)
   Genes: WP_083264513.1

2. Murein D,D-endopeptidase (murein5px4p) (periplasm) (MDDEP3pp)
   H2O + Two disacharide linked murein units, pentapeptide crosslinked tetrapeptide (A2pm->D-ala) (middle of chain) -> Two linked disacharide pentapeptide and tetrapeptide murein units (uncrosslinked, middle of chain)  (periplasm)
   Genes: WP_083264653.1

3. Murein D,D-endopeptidase (murein4px4px4p) (periplasm) (MDDEP4pp)
   H2O + Three disacharide linked murein units (tetrapeptide crosslinked tetrapeptide (A2pm->D-ala) & tetrapeptide corsslinked tetrapeptide (A2pm->D-ala)) (middle of chain) -> Three disacharide linked murein units (tetrapeptide crosslinked tetrapeptide (A2pm->D-ala), one uncrosslinked tetrapaptide) (middle of chain)  (periplasm)
   Genes: WP_083264653.1

4. Murein lytic transglycosylase (murein4px4p4p) (periplasm) (MLTGY4pp)
   Three disacharide linked murein units (tetrapeptide crosslinked tetrapeptide (A2pm->D-ala), one uncrosslinked tetrapaptide) (middle of chain) -> N-Acetyl-D-glucosamine(anhydrous)N-Acetylmuramyl-tetrapeptide + Two disacharide linked murein units, tetrapeptide corsslinked tetrapeptide (A2pm->D-ala) (middle of chain)  (periplasm)
   Genes: WP_083264231.1 or WP_083264599.1 or WP_083264684.1

5. GlcNAc-anhMurNAc tetrapeptide transport in via proton symport (periplasm) (AGM4Pt2pp)
   N-Acetyl-D-glucosamine(anhydrous)N-Acetylmuramyl-tetrapeptide [periplasm] + H+ [periplasm] -> N-Acetyl-D-glucosamine(anhydrous)N-Acetylmuramyl-tetrapeptide [cytosol] + H+ [cytosol]
   Genes: WP_070119051.1

6. N-Acetyl-D-glucosamine(anhydrous)N-Acetylmuramyl-tetrapeptide amidase (AGM4PA)
   N-Acetyl-D-glucosamine(anhydrous)N-Acetylmuramyl-tetrapeptide + H2O -> L-alanine-D-glutamate-meso-2,6-diaminoheptanedioate-D-alanine + N-Acetyl-D-glucosamine(anhydrous)N-Acetylmuramic acid  (cytosol)
   Genes: WP_070119059.1

7. UDP-N-acetylmuramate:L-alanyl-gamma-D-glutamyl-meso-diaminopimelate-D-alanine ligase (UM4PL)
   L-alanine-D-glutamate-meso-2,6-diaminoheptanedioate-D-alanine + ATP + UDP-N-acetylmuramate -> ADP + H+ + Phosphate + UDP-N-acetylmuramoyl-L-alanyl-D-gamma-glutamyl-meso-2,6-diaminopimelate-D-alanine  (cytosol)
   Genes: WP_070116446.1

8. UDP-N-acetylmuramoyl-L-alanyl-D-gamma-glutamyl-meso-2,6-diaminopimelate-D-alanine L,D-carboxypeptidase (UM4PCP)
   H2O + UDP-N-acetylmuramoyl-L-alanyl-D-gamma-glutamyl-meso-2,6-diaminopimelate-D-alanine -> D-Alanine + UDP-N-acetylmuramoyl-L-alanyl-D-gamma-glutamyl-meso-2,6-diaminopimelate  (cytosol)

9. N-Acetyl-D-glucosamine(anhydrous)N-Acetylmuramyl beta -1,4-N-acetylglucosaminidase (AGMH)
   N-Acetyl-D-glucosamine(anhydrous)N-Acetylmuramic acid + H2O -> N-Acetyl-D-glucosamine + 1,6-anhydrous-N-Acetylmuramate  (cytosol)
   Genes: WP_083264665.1

10. N-acetylglucosamine kinase (ACGAMK), EC 2.7.1.59
   N-Acetyl-D-glucosamine + ATP -> N-Acetyl-D-glucosamine 6-phosphate + ADP + H+  (cytosol)

11. 1,6-anhydrous-N-Acetylmuramate kinase (ANHMK)
   1,6-anhydrous-N-Acetylmuramate + ATP + H2O -> N-acetylmuramate 6-phosphate + ADP + H+  (cytosol)
   Genes: WP_070118018.1

12. N-Acetyl-D-glucosamine(anhydrous)N-Acetylmuramyl-tetrapeptide beta -1,4-N-acetylglucosaminidase (AGM4PH)
   N-Acetyl-D-glucosamine(anhydrous)N-Acetylmuramyl-tetrapeptide + H2O -> N-Acetyl-D-glucosamine + 1,6-anhydrous-N-Acetylmuramyl-tetrapeptide  (cytosol)
   Genes: WP_083264665.1

13. Anhydrous-N-Acetylmuramyl-tetrapeptide amidase (AM4PA)
   1,6-anhydrous-N-Acetylmuramyl-tetrapeptide + H2O -> L-alanine-D-glutamate-meso-2,6-diaminoheptanedioate-D-alanine + 1,6-anhydrous-N-Acetylmuramate  (cytosol)
   Genes: WP_070119059.1

14. Murein D,D-endopeptidase (murein4px4p) (periplasm) (MDDEP1pp)
   H2O + Two disacharide linked murein units, tetrapeptide corsslinked tetrapeptide (A2pm->D-ala) (middle of chain) -> Two linked disacharide tetrapeptide murein units (uncrosslinked, middle of chain)  (periplasm)
   Genes: WP_083264653.1

15. Murein lytic transglycosylase (murein4p4p) (periplasm) (MLTGY1pp)
   Two linked disacharide tetrapeptide murein units (uncrosslinked, middle of chain) -> 2 N-Acetyl-D-glucosamine(anhydrous)N-Acetylmuramyl-tetrapeptide  (periplasm)
   Genes: WP_083264231.1 or WP_083264599.1 or WP_083264684.1

16. Murein L,D-endopeptidase (murein3px3p) (periplasm) (MLDEP1pp)
   H2O + Two disacharide linked murein units, tripeptide crosslinked tripeptide (A2pm->A2pm) (middle of chain) -> Two linked disacharide tripeptide murein units (uncrosslinked, middle of chain)  (periplasm)
   Genes: WP_070116411.1 or WP_070116518.1 or WP_070118019.1 or WP_070119070.1 or WP_083264430.1 or WP_083264457.1 or WP_083264592.1

17. Murein lytic transglycosylase (murein3p3p) (periplasm) (MLTGY3pp)
   Two linked disacharide tripeptide murein units (uncrosslinked, middle of chain) -> 2 N-Acetyl-D-glucosamine(anhydrous)N-Acetylmuramyl-tripeptide  (periplasm)
   Genes: WP_083264231.1 or WP_083264599.1 or WP_083264684.1

18. GlcNAc-anhMurNAc tripeptide transport in via proton symport (periplasm) (AGM3Pt2pp)
   N-Acetyl-D-glucosamine(anhydrous)N-Acetylmuramyl-tripeptide [periplasm] + H+ [periplasm] -> N-Acetyl-D-glucosamine(anhydrous)N-Acetylmuramyl-tripeptide [cytosol] + H+ [cytosol]
   Genes: WP_070119051.1

19. N-Acetyl-D-glucosamine(anhydrous)N-Acetylmuramyl-tripeptide amidase (AGM3PA)
   N-Acetyl-D-glucosamine(anhydrous)N-Acetylmuramyl-tripeptide + H2O -> L-alanine-D-glutamate-meso-2,6-diaminoheptanedioate + N-Acetyl-D-glucosamine(anhydrous)N-Acetylmuramic acid  (cytosol)
   Genes: WP_070119059.1

20. UDP-N-acetylmuramate:L-alanyl-gamma-D-glutamyl-meso-diaminopimelate ligase (UM3PL)
   L-alanine-D-glutamate-meso-2,6-diaminoheptanedioate + ATP + UDP-N-acetylmuramate -> ADP + H+ + Phosphate + UDP-N-acetylmuramoyl-L-alanyl-D-gamma-glutamyl-meso-2,6-diaminopimelate  (cytosol)
   Genes: WP_070116446.1

21. N-Acetyl-D-glucosamine(anhydrous)N-Acetylmuramyl-tripeptide beta -1,4-N-acetylglucosaminidase (AGM3PH)
   N-Acetyl-D-glucosamine(anhydrous)N-Acetylmuramyl-tripeptide + H2O -> N-Acetyl-D-glucosamine + 1,6-anhydrous-N-Acetylmuramyl-tripeptide  (cytosol)
   Genes: WP_083264665.1

22. Anhydrous-N-Acetylmuramyl-tripeptide amidase (AM3PA)
   1,6-anhydrous-N-Acetylmuramyl-tripeptide + H2O -> L-alanine-D-glutamate-meso-2,6-diaminoheptanedioate + 1,6-anhydrous-N-Acetylmuramate  (cytosol)
   Genes: WP_070119059.1

23. Murein L,D-endopeptidase (murein5px3p) (periplasm) (MLDEP2pp)
   H2O + Two disacharide linked murein units, pentapeptide corsslinked tripeptide (A2pm->A2pm) (middle of chain) -> Two linked disacharide pentapeptide and tripeptide murein units (uncrosslinked, middle of chain)  (periplasm)
   Genes: WP_070116411.1 or WP_070116518.1 or WP_070118019.1 or WP_070119070.1 or WP_083264430.1 or WP_083264457.1 or WP_083264592.1

24. Murein lytic transglycosylase (murein4p3p) (periplasm) (MLTGY2pp)
   Two linked disacharide tetrapeptide and tripeptide murein units (uncrosslinked, middle of chain) -> N-Acetyl-D-glucosamine(anhydrous)N-Acetylmuramyl-tripeptide + N-Acetyl-D-glucosamine(anhydrous)N-Acetylmuramyl-tetrapeptide  (periplasm)
   Genes: WP_083264231.1 or WP_083264599.1 or WP_083264684.1